Pathway: Retinol metabolism - Varanus komodoensis (Komodo dragon)
KEGG pathway vko00830
Organism: Varanus komodoensis (Komodo dragon) (Eukaryotes > Animals > Reptiles > Squamata)
Derived from the reference map by orthology, which does not show that the pathway is active here.
Class: Metabolism > Metabolism of cofactors and vitamins

Reactions
* beta-Carotene => Retinal. beta-Carotene + Oxygen <=> 2 Retinal (R00032, EC 1.13.11.63). Catalysed by beta-carotene 15,15'-dioxygenase: BCO1 (123025444).
* Retinal => Retinoate. Retinal + NAD+ + H2O <=> Retinoate + NADH + H+ (R02123, EC 1.2.1.36). Catalysed by retinal dehydrogenase: ALDH1A2 (123027728), ALDH1A3 (123030809), ALDH1A1 (123031379).
* Retinoate => all-trans-Retinoyl-beta-glucuronide. Retinoate + UDP-glucuronate <=> all-trans-Retinoyl-beta-glucuronide + UDP (R02902, EC 2.4.1.17). Catalysed by glucuronosyltransferase: 123024275.
* Retinoate => all-trans-18-Hydroxyretinoic acid. Retinoate + [Reduced NADPH---hemoprotein reductase] + Oxygen <=> all-trans-18-Hydroxyretinoic acid + [Oxidized NADPH---hemoprotein reductase] + H2O (R08390, EC 1.14.14.1, 1.14.14.-). Catalysed by cytochrome P450 family 2 subfamily A: 123026164; cytochrome P450 family 2 subfamily C: 123035026, 123035029; cytochrome P450 family 3 subfamily A: 123025019, 123025020, 123025117; cytochrome P450 family 26 subfamily A: 123018255; cytochrome P450 family 26 subfamily B: 123022901; cytochrome P450 family 26 subfamily C: 123018493.
* Retinoate => all-trans-5,6-Epoxyretinoic acid. Retinoate + NADPH + H+ + Oxygen <=> all-trans-5,6-Epoxyretinoic acid + NADP+ + H2O (R08391, EC 1.14.14.1). Catalysed by cytochrome P450 family 2 subfamily A: 123026164; cytochrome P450 family 3 subfamily A: 123025019, 123025020, 123025117.
* Retinoate => all-trans-4-Hydroxyretinoic acid. Retinoate + [Reduced NADPH---hemoprotein reductase] + Oxygen <=> all-trans-4-Hydroxyretinoic acid + [Oxidized NADPH---hemoprotein reductase] + H2O (R08392, EC 1.14.14.1, 1.14.14.-). Catalysed by cytochrome P450 family 2 subfamily A: 123026164; cytochrome P450 family 2 subfamily C: 123035026, 123035029; cytochrome P450 family 2 subfamily W1: 123024938, 123025024; cytochrome P450 family 3 subfamily A: 123025019, 123025020, 123025117; cytochrome P450 family 26 subfamily A: 123018255; cytochrome P450 family 26 subfamily B: 123022901; cytochrome P450 family 26 subfamily C: 123018493.
* Retinal => Retinoate. Retinal + Oxygen + H2O <=> Retinoate + Hydrogen peroxide (R02125, EC 1.2.3.1). Catalysed by aldehyde oxidase: AOX1 (123024314), 123024423.
* 11-cis-Retinal <=> 11-cis-Retinol. 11-cis-Retinol + NAD+ <=> 11-cis-Retinal + NADH + H+ (R03048, EC 1.1.1.315, 1.1.1.-). Catalysed by 11-cis-retinol dehydrogenase / 3alpha-hydroxysteroid dehydrogenase: RDH5 (123033167); retinol dehydrogenase 10: RDH10 (123020348), 123028436.
* 11-cis-Retinol => 11-cis-Retinyl palmitate. Palmitoyl-CoA + 11-cis-Retinol <=> CoA + 11-cis-Retinyl palmitate (R08381, EC 2.3.1.76). Catalysed by diacylglycerol O-acyltransferase 1: DGAT1 (123035254).
* 11-cis-Retinol => 11-cis-Retinyl palmitate. Palmitoylphosphatidylcholine + 11-cis-Retinol <=> 11-cis-Retinyl palmitate + 2-Acyl-sn-glycero-3-phosphocholine (R08389, EC 2.3.1.135). Catalysed by phosphatidylcholine-retinol O-acyltransferase: LRAT (123023801).
* 11-cis-Retinal <=> 11-cis-Retinol. 11-cis-Retinol + NADP+ <=> 11-cis-Retinal + NADPH + H+ (R08380, EC 1.1.1.-). Catalysed by retinol dehydrogenase 10: RDH10, 123028436.
* 9-cis-Retinol <=> 9-cis-Retinal. 9-cis-Retinol + NAD+ <=> 9-cis-Retinal + NADH + H+ (R08382, EC 1.1.1.315). Catalysed by 11-cis-retinol dehydrogenase / 3alpha-hydroxysteroid dehydrogenase: RDH5.
* 9-cis-Retinal => 9-cis-Retinoic acid. 9-cis-Retinal + Oxygen + H2O <=> 9-cis-Retinoic acid + Hydrogen peroxide (R08384, EC 1.2.3.1). Catalysed by aldehyde oxidase: AOX1, 123024423.
* 9-cis-Retinal => 9-cis-Retinoic acid. 9-cis-Retinal + NAD+ + H2O <=> 9-cis-Retinoic acid + NADH + H+ (R08385, EC 1.2.1.36). Catalysed by retinal dehydrogenase: ALDH1A2, ALDH1A3, ALDH1A1.
* 9-cis-Retinol <=> 9-cis-Retinal. 9-cis-Retinol + NADP+ <=> 9-cis-Retinal + NADPH + H+ (R08383, EC 1.1.1.-). Catalysed by dehydrogenase/reductase SDR family member 4: 123018652; retinol dehydrogenase 12: 123026447, 123026492.
* Retinol <=> Retinal. Retinol + NAD+ <=> Retinal + NADH + H+ (R02124, EC 1.1.1.1, 1.1.1.105). Catalysed by S-(hydroxymethyl)glutathione dehydrogenase / alcohol dehydrogenase: 123022679; retinol dehydrogenase / 3alpha-hydroxysteroid dehydrogenase: DHRS9 (123017066); retinol dehydrogenase 16: 123029862, 123029913; alcohol dehydrogenase 1/7: 123022759, 123022958, 123022959, 123023022, 123028157; all-trans-retinol dehydrogenase (NAD+): 123020483, 123020521.
* Retinol => Retinyl ester. Acyl-CoA + Retinol <=> CoA + Retinyl ester (R02366, EC 2.3.1.76). Catalysed by diacylglycerol O-acyltransferase 1: DGAT1.
* Retinyl ester => Retinol. Retinyl palmitate + H2O <=> Retinol + Hexadecanoic acid (R02368, EC 3.1.1.-). Catalysed by patatin-like phospholipase domain-containing protein 4: PNPLA4 (123024587).
* Retinol <=> Retinyl palmitate. Palmitoyl-CoA + Retinol <=> CoA + Retinyl palmitate (R02367, EC 2.3.1.76). Catalysed by diacylglycerol O-acyltransferase 1: DGAT1.
* Retinol => all-trans-13,14-Dihydroretinol. all-trans-13,14-Dihydroretinol + Acceptor <=> Retinol + Reduced acceptor (R07163, EC 1.3.99.23). Catalysed by all-trans-retinol 13,14-reductase: RETSAT (123027054), 123030666.
* Retinol <=> Retinal. Retinol + NADP+ <=> Retinal + NADPH + H+ (R08379, EC 1.1.1.300, 1.1.1.-). Catalysed by short-chain dehydrogenase/reductase 3: DHRS3 (123034700); dehydrogenase/reductase SDR family member 4: 123018652; retinol dehydrogenase 8: RDH8 (123023944), 123024614, 123030073, 123031800; retinol dehydrogenase 10: RDH10, 123028436; retinol dehydrogenase 12: 123026447, 123026492.
* Retinol => Retinyl ester. Phosphatidylcholine + Retinol <=> 2-Acyl-sn-glycero-3-phosphocholine + Retinyl ester (R08387, EC 2.3.1.135). Catalysed by phosphatidylcholine-retinol O-acyltransferase: LRAT.
* Retinol => all-trans-3,4-Didehydroretinol. Retinol + 2 Reduced adrenal ferredoxin + 2 H+ + Oxygen <=> all-trans-3,4-Didehydroretinol + 2 Oxidized adrenal ferredoxin + 2 H2O (R11952, EC 1.14.19.53). Catalysed by all-trans-retinol 3,4-desaturase: 123027473.
